Selenocysteinyl-tRNA(Sec) biosynthesis in Methylotenera mobilis JLW8

Class: Aminoacyl-tRNA biosynthesis. Proteins placed by automatic annotation (unreviewed entries).

Sub-pathway: L-seryl-tRNA(Sec) from L-serine and tRNA(Sec)
Step 1 of 1: serine--tRNA ligase (EC 6.1.1.11). Genes: serS (Mmol_1432, C6WWN9)
  tRNA(Sec) + L-serine + ATP = L-seryl-tRNA(Sec) + AMP + diphosphate + H(+) [RHEA:42580]
  tRNA(Ser) + L-serine + ATP = L-seryl-tRNA(Ser) + AMP + diphosphate + H(+) [RHEA:12292]
